Alanine, aspartate and glutamate metabolism - Tyto alba (Barn owl)
KEGG pathway tala00250
Organism: Tyto alba (Barn owl) (Eukaryotes > Animals > Birds > Strigiformes)
The steps and any description are KEGG's general ones. This genome's genes are matched to them by orthology.
Class: Metabolism > Amino acid metabolism

## GABA (gamma-Aminobutyrate) shunt (module M00027, complete in this genome)
1) L-Glutamate => 4-Aminobutanoate. L-Glutamate <=> 4-Aminobutanoate + CO2 (R00261, EC 4.1.1.15). Catalysed by glutamate decarboxylase: GAD2 (104357802), GAD1 (104361663).
2) 4-Aminobutanoate <=> Succinate semialdehyde. 4-Aminobutanoate + 2-Oxoglutarate <=> Succinate semialdehyde + L-Glutamate (R01648, EC 2.6.1.19). Catalysed by 4-aminobutyrate aminotransferase / (S)-3-amino-2-methylpropionate transaminase: ABAT (104367653).
3) Succinate semialdehyde => Succinate. Succinate semialdehyde + NAD+ + H2O <=> Succinate + NADH + H+ (R00713, EC 1.2.1.24). Catalysed by succinate-semialdehyde dehydrogenase: ALDH5A1 (104367317).

## Further reactions
* L-Glutamate <=> Ammonia + 2-Oxoglutarate. L-Glutamate + NAD+ + H2O <=> 2-Oxoglutarate + Ammonia + NADH + H+ (R00243, EC 1.4.1.3). Catalysed by glutamate dehydrogenase (NAD(P)+): 104355535, GLUD1 (104365842).
* L-Glutamate <=> Ammonia + 2-Oxoglutarate. L-Glutamate + NADP+ + H2O <=> 2-Oxoglutarate + Ammonia + NADPH + H+ (R00248, EC 1.4.1.3). Catalysed by glutamate dehydrogenase (NAD(P)+): 104355535, GLUD1.
* L-Glutamate => L-Glutamine. ATP + L-Glutamate + Ammonia <=> ADP + Orthophosphate + L-Glutamine (R00253, EC 6.3.1.2). Catalysed by glutamine synthetase: GLUL (104362547), 116963438.
* L-Glutamine => Ammonia + L-Glutamate. L-Glutamine + H2O <=> L-Glutamate + Ammonia (R00256, EC 3.5.1.2, 6.3.5.5). Catalysed by glutaminase: GLS (104358403); carbamoyl-phosphate synthase / aspartate carbamoyltransferase / dihydroorotase: CAD (116965192).
* Ammonia => Carbamoyl phosphate. 2 ATP + Ammonia + CO2 + H2O <=> 2 ADP + Orthophosphate + Carbamoyl phosphate (R00149, EC 6.3.4.16). Catalysed by carbamoyl-phosphate synthase (ammonia): CPS1 (104368683).
* L-Glutamine => Carbamoyl phosphate. 2 ATP + L-Glutamine + HCO3- + H2O <=> 2 ADP + Orthophosphate + L-Glutamate + Carbamoyl phosphate (R00575, EC 6.3.5.5). Catalysed by carbamoyl-phosphate synthase / aspartate carbamoyltransferase / dihydroorotase: CAD.
* 2-Oxoglutaramate => 2-Oxoglutarate. 2-Oxoglutaramate + H2O <=> 2-Oxoglutarate + Ammonia (R00269, EC 3.5.1.3). Catalysed by omega-amidase: NIT2 (104360432).
* L-Glutamine => D-Glucosamine 6-phosphate. L-Glutamine + D-Fructose 6-phosphate <=> L-Glutamate + D-Glucosamine 6-phosphate (R00768, EC 2.6.1.16). Catalysed by glutamine---fructose-6-phosphate transaminase (isomerizing): GFPT1 (104360829), GFPT2 (104364937).
* L-Glutamine => 5-Phosphoribosylamine. 5-Phosphoribosylamine + Diphosphate + L-Glutamate <=> L-Glutamine + 5-Phospho-alpha-D-ribose 1-diphosphate + H2O (R01072, EC 2.4.2.14). Catalysed by amidophosphoribosyltransferase: PPAT (104361029).
* (S)-1-Pyrroline-5-carboxylate <=> L-Glutamate. (S)-1-Pyrroline-5-carboxylate + NAD+ + 2 H2O <=> L-Glutamate + NADH + H+ (R00707, EC 1.2.1.88). Catalysed by 1-pyrroline-5-carboxylate dehydrogenase: ALDH4A1 (104368505).
* (S)-1-Pyrroline-5-carboxylate <=> L-Glutamate. (S)-1-Pyrroline-5-carboxylate + NADP+ + 2 H2O <=> L-Glutamate + NADPH + H+ (R00708, EC 1.2.1.88). Catalysed by 1-pyrroline-5-carboxylate dehydrogenase: ALDH4A1.
* Citrate => beta-Citryl-L-glutamate. ATP + Citrate + L-Glutamate <=> ADP + Orthophosphate + beta-Citryl-L-glutamate (R10677, EC 6.3.1.17). Catalysed by beta-citrylglutamate/N-acetylaspartylglutamate synthase: RIMKLB (104365181).
* L-Alanine <=> Pyruvate. L-Alanine + 2-Oxoglutarate <=> Pyruvate + L-Glutamate (R00258, EC 2.6.1.2). Catalysed by alanine transaminase: GPT2 (104356054).
* L-Alanine => Pyruvate. L-Alanine + Glyoxylate <=> Pyruvate + Glycine (R00369, EC 2.6.1.44). Catalysed by alanine-glyoxylate transaminase / (R)-3-amino-2-methylpropionate-pyruvate transaminase: AGXT2 (104358771); alanine-glyoxylate transaminase / serine-glyoxylate transaminase / serine-pyruvate transaminase: AGXT (104359504).
* 2-Oxosuccinamate => Oxaloacetate. 2-Oxosuccinamate + H2O <=> Oxaloacetate + Ammonia (R00348, EC 3.5.1.3). Catalysed by omega-amidase: NIT2.
* L-Aspartate <=> Oxaloacetate. L-Aspartate + 2-Oxoglutarate <=> Oxaloacetate + L-Glutamate (R00355, EC 2.6.1.1). Catalysed by aspartate aminotransferase, cytoplasmic: GOT1 (104365539); aspartate aminotransferase, mitochondrial: GOT2 (104362902).
* L-Aspartate => Oxaloacetate. L-Aspartate + H2O + Oxygen <=> Oxaloacetate + Ammonia + Hydrogen peroxide (R00357, EC 1.4.3.2). Catalysed by L-amino-acid oxidase: IL4I1 (104364431).
* L-Asparagine => L-Aspartate. L-Asparagine + H2O <=> L-Aspartate + Ammonia (R00485, EC 3.5.1.1). Catalysed by L-asparaginase / beta-aspartyl-peptidase: ASRGL1 (104366468).
* L-Aspartate => N-Acetyl-L-aspartate. Acetyl-CoA + L-Aspartate <=> CoA + N-Acetyl-L-aspartate (R00487, EC 2.3.1.17). Catalysed by aspartate N-acetyltransferase: ASPNAT (104362551).
* N-Acetyl-L-aspartate => L-Aspartate. N-Acetyl-L-aspartate + H2O <=> Acetate + L-Aspartate (R00488, EC 3.5.1.15). Catalysed by aspartoacylase: ASPA (104365846).
* L-Aspartate <=> L-Asparagine. ATP + L-Aspartate + L-Glutamine + H2O <=> AMP + Diphosphate + L-Asparagine + L-Glutamate (R00578, EC 6.3.5.4). Catalysed by asparagine synthase (glutamine-hydrolysing): ASNS (104362325).
* L-Aspartate => N6-(1,2-Dicarboxyethyl)-AMP. GTP + IMP + L-Aspartate <=> GDP + Orthophosphate + N6-(1,2-Dicarboxyethyl)-AMP (R01135, EC 6.3.4.4). Catalysed by adenylosuccinate synthase: ADSS1 (104358900), ADSS2 (104362437).
* N6-(1,2-Dicarboxyethyl)-AMP => Fumarate. N6-(1,2-Dicarboxyethyl)-AMP <=> Fumarate + AMP (R01083, EC 4.3.2.2). Catalysed by adenylosuccinate lyase: ADSL (104363918).
* L-Aspartate => N-Carbamoyl-L-aspartate. Carbamoyl phosphate + L-Aspartate <=> Orthophosphate + N-Carbamoyl-L-aspartate (R01397, EC 2.1.3.2). Catalysed by carbamoyl-phosphate synthase / aspartate carbamoyltransferase / dihydroorotase: CAD.
* L-Aspartate => N-(L-Arginino)succinate. ATP + L-Citrulline + L-Aspartate <=> AMP + Diphosphate + N-(L-Arginino)succinate (R01954, EC 6.3.4.5). Catalysed by argininosuccinate synthase: ASS1 (116965987).
* N-(L-Arginino)succinate => Fumarate. N-(L-Arginino)succinate <=> Fumarate + L-Arginine (R01086, EC 4.3.2.1). Catalysed by argininosuccinate lyase: 116964270, 116964386.
* N-Acetyl-L-aspartate => N-Acetylaspartylglutamate. ATP + N-Acetyl-L-aspartate + L-Glutamate <=> ADP + Orthophosphate + N-Acetylaspartylglutamate (R10678, EC 6.3.2.41). Catalysed by beta-citrylglutamate/N-acetylaspartylglutamate synthase: RIMKLB.
* N-Acetylaspartylglutamate => N-Acetyl-L-aspartate. N-Acetylaspartylglutamate + H2O <=> N-Acetyl-L-aspartate + L-Glutamate (R10687, EC 3.4.17.21). Catalysed by glutamate carboxypeptidase II (folate hydrolase 1): 104355464.
* N-Acetylaspartylglutamylglutamate => N-Acetylaspartylglutamate. N-Acetylaspartylglutamylglutamate + H2O <=> N-Acetylaspartylglutamate + L-Glutamate (R10688, EC 3.4.17.21). Catalysed by glutamate carboxypeptidase II (folate hydrolase 1): 104355464.

## Modules complete in this genome
* GABA (gamma-Aminobutyrate) shunt (M00027)
